L-histidine degradation into L-glutamate in Streptomyces clavuligerus

Class: Amino-acid degradation. Proteins placed by automatic annotation (unreviewed entries).

Sub-pathway: N-formimidoyl-L-glutamate from L-histidine
Step 1 of 3: histidine ammonia-lyase (EC 4.3.1.3). Genes: hutH1 (SCLAV_3840, E2Q3X4)
  L-histidine = trans-urocanate + NH4(+) [RHEA:21232]
Step 2 of 3: urocanate hydratase (EC 4.2.1.49). Genes: hutU (SCLAV_2182, B5GZR8)
  4-imidazolone-5-propanoate = trans-urocanate + H2O [RHEA:13101]
Step 3 of 3: imidazolonepropionase (EC 3.5.2.7). Genes: hutI (SCLAV_2176, E2Q6C5)
  4-imidazolone-5-propanoate + H2O = N-formimidoyl-L-glutamate [RHEA:23660]
